Organism: Glaciihabitans arcticus. Proteins placed by automatic annotation (unreviewed entries).

Sub-pathway: 2-amino-4-hydroxy-6-hydroxymethyl-7,8-dihydropteridine diphosphate from 7,8-dihydroneopterin triphosphate
Step 3 of 4: dihydroneopterin aldolase (EC 4.1.2.25). Genes: folB (EYE40_11485, A0A4Q9GZY8)
  7,8-dihydroneopterin = 6-hydroxymethyl-7,8-dihydropterin + glycolaldehyde [RHEA:10540]
Step 4 of 4: 2-amino-4-hydroxy-6-hydroxymethyldihydropteridine diphosphokinase (EC 2.7.6.3). Genes: folK (EYE40_11480, A0A4V2JF38)
  6-hydroxymethyl-7,8-dihydropterin + ATP = (7,8-dihydropterin-6-yl)methyl diphosphate + AMP + H(+) [RHEA:11412]

Pathway: tetrahydrofolate biosynthesis (cofactor biosynthesis) in Glaciihabitans arcticus.
